# RNA processing > RNA modification > tRNA maturation > tRNA methylation > TRM6-TRM61 tRNA adenine-methyltransferase complex > component TRM61

Organism: Marchantia polymorpha
Source: MapMan bin assignment (MapMan store resource 538)

Genes assigned to this bin (1):
- mapoly0053s0094

Identifier: 16.2.4.12.1.1
Parent bin: RNA processing > RNA modification > tRNA maturation > tRNA methylation > TRM6-TRM61 tRNA adenine-methyltransferase complex
